Organism: Populus trichocarpa
Source: MapMan bin assignment (PLAZA 5.0)

Subgroup 1 (1):
- LOC7453820 (DNA-(apurinic or apyrimidinic site) endonuclease)

Subgroup 2 (2):
LOC18099188, LOC18101085

Subgroup 3 (1):
LOC7458951

MapMan bin: DNA damage response > base excision repair (BER) > apurinic/apyrimidinic (AP) endonuclease activities
Identifier: 14.5.10
Parent bin: DNA damage response > base excision repair (BER)
Child terms with annotated genes: DNA damage response > base excision repair (BER) > apurinic/apyrimidinic (AP) endonuclease activities > AP-endonuclease (APE1) (1); DNA damage response > base excision repair (BER) > apurinic/apyrimidinic (AP) endonuclease activities > AP-endonuclease (APE2) (2); DNA damage response > base excision repair (BER) > apurinic/apyrimidinic (AP) endonuclease activities > AP-endonuclease (ARP) (1)
